Glycine biosynthesis in Gottschalkia acidurici 9a

Class: Amino-acid biosynthesis. Proteins placed by automatic annotation (unreviewed entries).

Sub-pathway: glycine from L-serine
Step 1 of 1: glycine hydroxymethyltransferase (EC 2.1.2.1). Genes: glyA (Curi_c17240, K0B253)
  (6R)-5,10-methylene-5,6,7,8-tetrahydrofolate + glycine + H2O = (6S)-5,6,7,8-tetrahydrofolate + L-serine [RHEA:15481]
